# DNA damage response > nonhomologous end-joining (NHEJ) repair > LIG4-XRCC4 ligase complex > component XRCC4

Organism: Marchantia polymorpha
Source: MapMan bin assignment (PLAZA 5.0)

Genes assigned to this bin (1):
- Mapoly0014s0074

Identifier: 14.4.3.2
Parent bin: DNA damage response > nonhomologous end-joining (NHEJ) repair > LIG4-XRCC4 ligase complex
